Phospholipid metabolism in Candidatus Electrothrix marina

Class: Lipid metabolism. Proteins placed by automatic annotation (unreviewed entries).

Member: acyl phosphate:glycerol-3-phosphate acyltransferase (EC 2.3.1.275). Genes: plsY (VU01_101616, A0A444JGY5)
  an acyl phosphate + sn-glycerol 3-phosphate = a 1-acyl-sn-glycero-3-phosphate + phosphate [RHEA:34075]
Member: phosphate acyltransferase (EC 2.3.1.274). Genes: plsX (VU01_10126, A0A444JH64)
  a fatty acyl-[ACP] + phosphate = an acyl phosphate + holo-[ACP] [RHEA:42292]
